Pathway: Drug metabolism - other enzymes - Anthonomus grandis grandis (boll weevil)
KEGG pathway agrg00983
Organism: Anthonomus grandis grandis (boll weevil) (Eukaryotes > Animals > Insects > Coleoptera)
Derived from the reference map by orthology, which does not show that the pathway is active here.
Only part of this genome's gene assignments is listed here.
Class: Metabolism > Xenobiotics biodegradation and metabolism

## Reactions
5'-Deoxy-5-fluorocytidine => Doxifluridine (JP19/INN). 5'-Deoxy-5-fluorocytidine + H2O <=> 5'-Deoxy-5-fluorouridine + Ammonia (R08221, EC 3.5.4.5). Catalysed by cytidine deaminase: 126737182.
Fluorouracil (JP19/USP/INN) => 5,6-Dihydro-5-fluorouracil. 5-FU + NADPH + H+ <=> 5,6-Dihydro-5-fluorouracil + NADP+ (R08226, EC 1.3.1.2). Catalysed by dihydropyrimidine dehydrogenase (NADP+): su(r) (126740078).
5,6-Dihydro-5-fluorouracil => alpha-Fluoro-beta-ureidopropionic acid. 5,6-Dihydro-5-fluorouracil + H2O <=> alpha-Fluoro-beta-ureidopropionic acid (R08227, EC 3.5.2.2). Catalysed by dihydropyrimidinase: CRMP (126748208).
alpha-Fluoro-beta-ureidopropionic acid => alpha-Fluoro-beta-alanine. alpha-Fluoro-beta-ureidopropionic acid + H2O <=> alpha-Fluoro-beta-alanine + CO2 + Ammonia (R08228, EC 3.5.1.6). Catalysed by beta-ureidopropionase: 126750594.
Fluorouracil (JP19/USP/INN) <=> 5-Fluorouridine. 5-FU + alpha-D-Ribose 1-phosphate <=> 5-Fluorouridine + Orthophosphate (R08229, EC 2.4.2.3). Catalysed by uridine phosphorylase: 126733870.
5-Fluorouridine => 5-Fluorouridine monophosphate. 5-Fluorouridine + ATP <=> 5-Fluorouridine monophosphate + ADP (R08232, EC 2.7.1.48). Catalysed by uridine kinase: 126736744, l(2)k01209 (126739497).
5-Fluorouridine monophosphate => 5-Fluorouridine diphosphate. ATP + 5-Fluorouridine monophosphate <=> ADP + 5-Fluorouridine diphosphate (R11891, EC 2.7.4.14). Catalysed by UMP-CMP kinase: Dak1 (126746756).
5-Fluorouridine diphosphate => 5-Fluorodeoxyuridine diphosphate. 5-Fluorodeoxyuridine diphosphate + Thioredoxin disulfide + H2O <=> 5-Fluorouridine diphosphate + Thioredoxin (R11893, EC 1.17.4.1). Catalysed by ribonucleoside-diphosphate reductase subunit M1: RnrL (126738523); ribonucleoside-diphosphate reductase subunit M2: RnrS (126739840).
5-Fluorodeoxyuridine diphosphate => 5-Fluorodeoxyuridine triphosphate. ATP + 5-Fluorodeoxyuridine diphosphate <=> ADP + 5-Fluorodeoxyuridine triphosphate (R11895, EC 2.7.4.6). Catalysed by nucleoside-diphosphate kinase: 126736258, awd (126739105), 126739886.
5-Fluorodeoxyuridine triphosphate => 5-Fluorodeoxyuridine monophosphate. 5-Fluorodeoxyuridine triphosphate + H2O <=> 5-Fluorodeoxyuridine monophosphate + Diphosphate (R11896, EC 3.6.1.23). Catalysed by dUTP diphosphatase: 126733972, 126735163, 126735431, 126735542, 126742882, 126742928, 126745029.
5-Fluorodeoxyuridine monophosphate => 5-Fluorodeoxyuridine diphosphate. ATP + 5-Fluorodeoxyuridine monophosphate <=> ADP + 5-Fluorodeoxyuridine diphosphate (R11892, EC 2.7.4.14). Catalysed by UMP-CMP kinase: Dak1.
5-Fluorouridine diphosphate => 5-Fluorouridine triphosphate. ATP + 5-Fluorouridine diphosphate <=> ADP + 5-Fluorouridine triphosphate (R11894, EC 2.7.4.6). Catalysed by nucleoside-diphosphate kinase: 126736258, awd, 126739886.
Fluorouracil (JP19/USP/INN) => 5-Fluorouridine monophosphate. 5-FU + 5-Phospho-alpha-D-ribose 1-diphosphate <=> 5-Fluorouridine monophosphate + Diphosphate (R08231, EC 2.4.2.10). Catalysed by uridine monophosphate synthetase: 126734347.
Mercaptopurine (INN) => 6-Thiourate. 6-Mercaptopurine + 2 H2O + 2 Oxygen <=> 6-Thiourate + 2 Hydrogen peroxide (R08235, EC 1.17.3.2). Catalysed by xanthine dehydrogenase/oxidase: 126739767, 126741988, 126742030, 126742065, 126745822.
6-Thioinosine-5'-monophosphate => 6-Thioxanthine 5'-monophosphate. 6-Thioinosine-5'-monophosphate + NAD+ + H2O <=> 6-Thioxanthine 5'-monophosphate + NADH + H+ (R08240, EC 1.1.1.205). Catalysed by IMP dehydrogenase: 126743374, 126748630.
6-Thioxanthine 5'-monophosphate => 6-Thioguanosine monophosphate. 6-Thioxanthine 5'-monophosphate + ATP + L-Glutamine + H2O <=> 6-Thioguanosine monophosphate + AMP + Diphosphate + L-Glutamate (R08244, EC 6.3.5.2). Catalysed by GMP synthase (glutamine-hydrolysing): bur (126737388).
6-Mercaptopurine ribonucleoside triphosphate => 6-Thioinosine-5'-monophosphate. 6-Mercaptopurine ribonucleoside triphosphate + H2O <=> 6-Thioinosine-5'-monophosphate + Diphosphate (R08243, EC 3.6.1.66). Catalysed by XTP/dITP diphosphohydrolase: 126744062.
Hepatotoxins => R-S-Glutathione. Hepatotoxins + Glutathione <=> R-S-Glutathione (R11905, EC 2.5.1.18). Catalysed by glutathione S-transferase: 126734247, gfzf (126734424), Mgstl (126735173), 126736204, 126737093, 126738681, GstT3 (126739705), 126742002, 126742923, 126744588, 126745016, 126745120, 126746680.
SN-38 => SN38 glucuronide. SN-38 + UDP-glucuronate <=> SN38 glucuronide + UDP (R08259, EC 2.4.1.17). Catalysed by glucuronosyltransferase: 126735957, 126739701, 126740874, 126741165, Ugt36E1 (126742913), 126747290, 126747293, 126747552, 126747833, 126749482, 126750108, 126750350.
SN38 glucuronide => SN-38. SN38 glucuronide + H2O <=> SN-38 + D-Glucuronate (R08260, EC 3.2.1.31). Catalysed by beta-glucuronidase: 126741183, 126741345, 126744031.
